Molybdopterin biosynthesis in Sneathiella aquimaris 216LB-ZA1-12

Genome GCF_026409565.1 (Alphaproteobacteria); 12 of 12 orthologous groups present.

- ModA, ABC-type molybdate transport system, periplasmic component (COG0725): OIR97_RS07625 (WP_181017906.1, 269 aa)
- ModB, ABC-type molybdate transport system, permease component (COG4149): OIR97_RS07620 (WP_169544973.1, 220 aa)
- ModC, ABC-type molybdate transport system, ATPase component (COG4148): OIR97_RS07615 (WP_169544972.1, 362 aa)
- MoaA, GTP 3',8-cyclase MoaA (COG2896; EC 4.1.99.22): OIR97_RS08345 (WP_169545199.1, 330 aa)
  GTP + AH2 + S-adenosyl-L-methionine = (8S)-3',8-cyclo-7,8-dihydroguanosine 5'-triphosphate + 5'-deoxyadenosine + L-methionine + A + H(+)
- MoaC, Molybdenum cofactor biosynthesis enzyme MoaC (COG0315; EC 4.6.1.17): OIR97_RS10430 (WP_169545572.1, 158 aa)
  (8S)-3',8-cyclo-7,8-dihydroguanosine 5'-triphosphate = cyclic pyranopterin phosphate + diphosphate
- MoaE, Molybdopterin synthase catalytic subunit MoaE (COG0314; EC 2.8.1.12): OIR97_RS14975 (WP_169543046.1, 149 aa)
  2 [molybdopterin-synthase sulfur-carrier protein]-C-terminal-Gly-aminoethanethioate + cyclic pyranopterin phosphate + H2O = molybdopterin + 2 [molybdopterin-synthase sulfur-carrier protein]-C-terminal Gly-Gly + 2 H(+)
- MoaD, Molybdopterin synthase sulfur carrier subunit MoaD (COG1977; EC 2.8.1.12): OIR97_RS14970 (WP_169543045.1, 83 aa)
  2 [molybdopterin-synthase sulfur-carrier protein]-C-terminal-Gly-aminoethanethioate + cyclic pyranopterin phosphate + H2O = molybdopterin + 2 [molybdopterin-synthase sulfur-carrier protein]-C-terminal Gly-Gly + 2 H(+)
- MobA, Molybdopterin-guanine dinucleotide biosynthesis protein A (COG0746; EC 2.7.7.77): OIR97_RS14225 (WP_169542919.1, 202 aa)
  Mo-molybdopterin + GTP + H(+) = Mo-molybdopterin guanine dinucleotide + diphosphate
- MobB, Molybdopterin-guanine dinucleotide biosynthesis adapter protein (COG1763): OIR97_RS14960 (WP_169543043.1, 166 aa)
- ThiF, Molybdopterin biosynthesis adenylyltransferase (COG0476; EC 2.7.7.80): OIR97_RS18625 (WP_169543698.1, 266 aa)
  [molybdopterin-synthase sulfur-carrier protein]-C-terminal Gly-Gly + ATP + H(+) = [molybdopterin-synthase sulfur-carrier protein]-C-terminal Gly-Gly-AMP + diphosphate
- MoeA, Molybdopterin Mo-transferase (COG0303; EC 2.10.1.1): OIR97_RS09005 (WP_267177810.1, 543 aa), OIR97_RS10435 (WP_169545573.1, 404 aa), OIR97_RS14965 (WP_169543044.1, 417 aa)
  adenylyl-molybdopterin + molybdate = Mo-molybdopterin + AMP + H(+)
- MoaB, Molybdopterin adenylyltransferase MoaB/MogA (COG0521; EC 2.7.7.75): OIR97_RS05480 (WP_169544583.1, 182 aa)
  molybdopterin + ATP + H(+) = adenylyl-molybdopterin + diphosphate
